Ectoine biosynthesis in Vibrio navarrensis

Class: Amine and polyamine biosynthesis. Proteins placed by automatic annotation (unreviewed entries).

Sub-pathway: L-ectoine from L-aspartate 4-semialdehyde
Step 1 of 3: diaminobutyrate--2-oxoglutarate transaminase (EC 2.6.1.76). Genes: EA26_10155 (A0A099M0Q9)
  L-2,4-diaminobutanoate + 2-oxoglutarate = L-aspartate 4-semialdehyde + L-glutamate [RHEA:11160]
Step 2 of 3: diaminobutyrate acetyltransferase (EC 2.3.1.178). Genes: ectA (EA26_10150, A0A099M7U2)
  L-2,4-diaminobutanoate + acetyl-CoA = (2S)-4-acetamido-2-aminobutanoate + CoA + H(+) [RHEA:16901]
Step 3 of 3: ectoine synthase (EC 4.2.1.108). Genes: ectC (EA26_10160, A0A099M972)
  (2S)-4-acetamido-2-aminobutanoate = L-ectoine + H2O [RHEA:17281]
